Gut microbiome atlas model msp_0976: Arginine and proline metabolism
Organism: unclassified Clostridiales 5 (metagenomic species pangenome msp_0976)
21 reactions.
The model file names no subsystems; reactions are grouped by the subsystem or pathway that their identifiers have in BiGG, VMH, KEGG or MetaCyc, so a group may be only a fragment of its pathway.

1. L-Arginine carboxy-lyase, EC 4.1.1.19
   L-Arginine + H+ -> CO2 + Agmatine  (cytosol)

2. Agmatine iminohydrolase, EC 3.5.3.12
   H2O + Agmatine -> NH3 + N-Carbamoylputrescine  (cytosol)

3. N-Carbamoylputrescine amidohydrolase, EC 3.5.1.53
   H2O + 2 H+ + N-Carbamoylputrescine -> CO2 + NH3 + Putrescine  (cytosol)

4. Acetyl-CoA:alkane-alpha,omega-diamine N-acetyltransferase, EC 2.3.1.57
   Acetyl-CoA + Putrescine -> CoA + H+ + N-Acetylputrescine  (cytosol)

5. N2-Acetyl-L-ornithine amidohydrolase, EC 3.5.1.14, 3.5.1.16
   H2O + N-Acetylornithine -> Acetate + Ornithine  (cytosol)

6. Carbamoyl-phosphate:L-ornithine carbamoyltransferase, EC 2.1.3.3
   Ornithine + Carbamoylphosphate -> Phosphate + 2 H+ + Citrulline  (cytosol)

7. L-Arginine,NADPH:oxygen oxidoreductase (nitric-oxide-forming), EC 1.14.13.39
   3 NADPH + 4 O2 + 2 L-Arginine + 3 H+ <-> 4 H2O + 3 NADP + 2 Citrulline + 2 NO  (cytosol)

8. N2-Acetyl-L-ornithine:L-glutamate N-acetyltransferase, EC 2.3.1.35
   L-Glutamate + N-Acetylornithine <-> Ornithine + N-Acetyl-L-glutamate  (cytosol)

9. ATP:N-acetyl-L-glutamate 5-phosphotransferase, EC 2.7.2.8
   ATP + H+ + N-Acetyl-L-glutamate <-> ADP + n-acetylglutamyl-phosphate  (cytosol)

10. N-Acetyl-L-glutamate-5-semialdehyde:NADP+ 5-oxidoreductase, EC 1.2.1.38
   NADP + Phosphate + 2-Acetamido-5-oxopentanoate <-> NADPH + n-acetylglutamyl-phosphate  (cytosol)

11. Creatinine amidohydrolase, EC 3.5.2.10
   H2O + Creatinine -> Creatine  (cytosol)

12. 4-Aminobutyraldehyde:NAD+ oxidoreductase, EC 1.2.1.3
   H2O + NADP + 4-Aminobutanal -> NADPH + 2 H+ + GABA  (cytosol)

13. N2-Acetyl-L-ornithine:2-oxoglutarate aminotransferase, EC 2.6.1.11
   2-Oxoglutarate + N-Acetylornithine <-> L-Glutamate + 2-Acetamido-5-oxopentanoate  (cytosol)

14. ATP:L-glutamate 5-phosphotransferase, EC 2.7.2.11
   ATP + L-Glutamate + H+ <-> ADP + L-Glutamyl 5-phosphate  (cytosol)

15. Acetyl-CoA:L-glutamate N-acetyltransferase, EC 2.3.1.1
   Acetyl-CoA + L-Glutamate -> CoA + H+ + N-Acetyl-L-glutamate  (cytosol)

16. 4-aminobutanal:NAD+ 1-oxidoreductase, EC 1.2.1.19, 1.2.1.3
   H2O + NAD + 4-Aminobutanal -> NADH + 2 H+ + GABA  (cytosol)

17. 4-Guanidinobutanamide amidohydrolase, EC 3.5.1.4
   H2O + 4-Guanidinobutanamide -> NH3 + 4-Guanidinobutanoate  (cytosol)

18. N-Methylimidazolidine-2,4-dione amidohydrolase (ATP-hydrolysing), EC 3.5.2.14
   2 H2O + ATP + N-Methylhydantoin -> ADP + Phosphate + 2 H+ + N-Carbamoylsarcosine  (cytosol)

19. N4-Acetylaminobutanal:NAD+ oxidoreductase, EC 1.2.1.3
   H2O + NAD + N4-Acetylaminobutanal -> NADH + 2 H+ + 4-Acetamidobutanoate  (cytosol)

20. carbamoyl-phosphate:N2-acetyl-L-ornithine carbamoyltransferase, EC 2.1.3.9
   Carbamoylphosphate + N-Acetylornithine -> Phosphate + 2 H+ + N-Acetyl-L-citrulline  (cytosol)

21. carbamoyl-phosphate:N2-succinyl-L-ornithine carbamoyltransferase, EC 2.1.3.11
   Carbamoylphosphate + N2-Succinyl-L-ornithine <-> Phosphate + N-Succinyl-L-citrulline  (cytosol)